MapMan bin: Cell wall organisation > cutin and suberin > cutin polyester biosynthesis > cutin synthase (CD)
Species: Dioscorea dumetorum
Database: MapMan bin assignment (PLAZA 5.0)
Identifier: 21.9.5.2
Parent bin: Cell wall organisation > cutin and suberin > cutin polyester biosynthesis

Genes assigned to this bin (3):
- DDU088G0040
- DDU407G0263
- DDU914G0205
